Pyruvate oxidation in Candidatus Viadribacter manganicus A272

Genome GCF_001679665.1 (Alphaproteobacteria); 7 of 10 orthologous groups present.

- AcoB, Pyruvate/2-oxoglutarate/acetoin dehydrogenase complex, dehydrogenase (E1) component, beta subunit (COG0022; EC 1.2.4.1): ATE48_RS00570 (WP_228126903.1, 449 aa), ATE48_RS03935 (WP_156767587.1, 337 aa), ATE48_RS06645 (WP_066769223.1, 692 aa)
- AceF, Pyruvate/2-oxoglutarate dehydrogenase complex, dihydrolipoamide acyltransferase (E2) component (COG0508; EC 2.3.1.12): ATE48_RS00555 (WP_066766706.1, 431 aa), ATE48_RS00570 (WP_228126903.1, 449 aa), ATE48_RS03930 (WP_066768019.1, 464 aa), ATE48_RS06650 (WP_066769226.1, 404 aa), ATE48_RS09975 (WP_066770864.1, 399 aa)
- PorA, Pyruvate:ferredoxin oxidoreductase or related 2-oxoacid:ferredoxin oxidoreductase, alpha subunit (COG0674; EC 1.2.7.1): ATE48_RS11820 (WP_066771766.1, 609 aa)
- PorB, Pyruvate:ferredoxin oxidoreductase or related 2-oxoacid:ferredoxin oxidoreductase, beta subunit (COG1013; EC 1.2.7.1): ATE48_RS11825 (WP_066771767.1, 351 aa)
- PorG, Pyruvate:ferredoxin oxidoreductase or related 2-oxoacid:ferredoxin oxidoreductase, gamma subunit (COG1014; EC 1.2.7.1): ATE48_RS11820 (WP_066771766.1, 609 aa)
- AcoA, TPP-dependent pyruvate or acetoin dehydrogenase subunit alpha (COG1071; EC 1.2.4.1): ATE48_RS00580 (WP_066766726.1, 331 aa), ATE48_RS03940 (WP_066768020.1, 416 aa), ATE48_RS06645 (WP_066769223.1, 692 aa)
- AceE, Pyruvate dehydrogenase complex, dehydrogenase (E1) component (COG2609; EC 1.2.4.1): ATE48_RS12660 (WP_066772061.1, 790 aa)
Not found in this genome: PorD (COG1144), PflD (COG1882), PDC1 (COG3961)
